Root gravitropism

Organism: Triticum urartu
Source: Plant Reactome R-TUR-9928372; GO: gravitropism (GO:0009630)

Inferred computationally, by protein orthology, from the curated rice pathway; names of forms and residue numbers follow that pathway's proteins.

Part of: Gravitropism under normal or artificial gravity environments
Child pathways:
- Starch biosynthesis
- Gravity sensing and statolith sedimentation
- Polar auxin transport
- Root angle formation: elongation and curvature response

Participating genes (sub-pathways included) (65): APX3, CSD1, DBE1, EIR1, EMB2729, ISA1, LDA, LOC125508183, LOC125508218, LOC125508274, LOC125509259, LOC125510216, LOC125514280, LOC125514636, LOC125515846, LOC125518526, LOC125519037, LOC125520154, LOC125520471, LOC125522088, LOC125522254, LOC125522385, LOC125522637, LOC125522965, LOC125524718, LOC125525274, LOC125525699, LOC125525763, LOC125525894, LOC125525926, LOC125528201, LOC125530415, LOC125530593, LOC125534036, LOC125536816, LOC125538390, LOC125539071, LOC125539297, LOC125539348, LOC125542459, LOC125542907, LOC125544653, LOC125545200, LOC125545328, LOC125546399, LOC125550164, LOC125551013, LOC125551525, LOC125552029, LOC125552679, LOC125554140, LOC125554156, LOC125554157, LOC125554451, NF-YC11, PIN8, SS4, TuG1812G0100004522.01, TuG1812G0200005168.01, TuG1812G0300002935.01, TuG1812G0500001901.01, TuG1812G0700003230.01, TuG1812G0700006020.01, TuG1812S0003125900.01, TuG1812S0003369300.01
Oryza sativa Japonica Group genes: CPK13, CPK5, RBOHE, RBOHF